Organism: Carica papaya
Source: MapMan bin assignment (PLAZA 5.0)

Inner envelope component (1):
Cpa.g.sc33.135

Outer envelope component (1):
Cpa.g.sc12.64

MapMan bin: Cytoskeleton organisation > nuclear dynamics > nuclear movement > SUN-WIP cytoskeleton-nucleoskeleton-linker complex
Identifier: 20.4.2.1
Parent bin: Cytoskeleton organisation > nuclear dynamics > nuclear movement
Child terms with annotated genes: Cytoskeleton organisation > nuclear dynamics > nuclear movement > SUN-WIP cytoskeleton-nucleoskeleton-linker complex > inner nuclear envelope component Cter-SUN (1); Cytoskeleton organisation > nuclear dynamics > nuclear movement > SUN-WIP cytoskeleton-nucleoskeleton-linker complex > outer nuclear envelope component WIP (1)
